# Vancomycin resistance - Pseudomonas tensinigenes
KEGG pathway ptz01502
Organism: Pseudomonas tensinigenes (Prokaryotes > Bacteria > other Gammaproteobacteria > Pseudomonas)
The steps and any description are KEGG's general ones. This genome's genes are matched to them by orthology.
Class: Human Diseases > Drug resistance: antimicrobial

Vancomycin (VCM) is a glycopeptide antibiotic agent that inhibits the synthesis of peptidolgycan in the production of bacterial cell walls. It is active in most Gram-positive bacteria and acts by binding to the D-Ala-D-Ala C-terminus of pentapeptide, thus blocking the addition of subunits to the peptidoglycan backbone. The resistance to VCM was first described among enterococci in the late 1980s in Europe. Subsequently, vancomycin-resistant enteococci (VRE) have been observed in many countries. The genes encoding resistance are carried on plasmids that can tranfer themselves from cell to cell and on tranponsons that can jump from plamids to the chromosome. Up to now, at least six resistance operon types are characterized, namely VanA, VanB, VanC, VanD, VanE and VanG. The VanA and VanB operons are detected on plasmids or in the chromosome, whereas the rest are found in the chromosome. In addition, Streptomyces, which is non-pathogenic, non-glycopeptide-producing actinomycete, also shows high-level resistance to VCM. In Streptomyces, novel genes (vanK and vanJ) are characterized with no counterparts found in the resistance clusters of pathogenic bacteria. The expression of vancomycin resistance pathway is induced by the VanS-VanR two component system, and D-Ala-D-Lac or D-Ala-D-Ser dipsipeptides are formed in place of D-Ala-D-Ala dipeptide. Thus, VCM cannot bind to pentadepsipeptide[D-Lac] or pentadepsipeptide[D-Ser]. The D-Ala-D-Lac variation shows high levels of resistance to VCM, especially in VanA type, wheras the D-Ala-D-Ser variation shows low levels of resistance. The modified pepidoglycan can interact with cross-linking enzymes (PBPs), thus cell wall is successfully formed.

Genes
HU718_025230: D-alanine--D-alanine ligase [K01921; EC 6.3.2.4]
alr (HU718_000030): alanine racemase [K01775; EC 5.1.1.1]
HU718_025260: UDP-N-acetylmuramoyl-tripeptide--D-alanyl-D-alanine ligase [K01929; EC 6.3.2.10]
mraY (HU718_025255): phospho-N-acetylmuramoyl-pentapeptide-transferase [K01000; EC 2.7.8.13]
murG (HU718_025240): undecaprenyldiphospho-muramoylpentapeptide beta-N-acetylglucosaminyltransferase [K02563; EC 2.4.1.227]
HU718_011705: VanW family protein [K18346]
